L-leucine biosynthesis in Pseudomonas mosselii

Class: Amino-acid biosynthesis. Proteins placed by automatic annotation (unreviewed entries).

Sub-pathway: L-leucine from 3-methyl-2-oxobutanoate
Step 1 of 4: 2-isopropylmalate synthase (EC 2.3.3.13). Genes: leuA (FEM01_07335, A0A5R8ZEN3)
  3-methyl-2-oxobutanoate + acetyl-CoA + H2O = (2S)-2-isopropylmalate + CoA + H(+) [RHEA:21524]
Step 2 of 4: 3-isopropylmalate dehydratase (EC 4.2.1.33). Genes: leuD (FEM01_20680, A0A5R8YNJ3), leuC (FEM01_20675, A0A5R8YQ06)
  (2R,3S)-3-isopropylmalate = (2S)-2-isopropylmalate [RHEA:32287]
Step 3 of 4: 3-isopropylmalate dehydrogenase (EC 1.1.1.85). Genes: leuB (FEM01_20690, A0A5R8YNP2)
  (2R,3S)-3-isopropylmalate + NAD(+) = 4-methyl-2-oxopentanoate + CO2 + NADH [RHEA:32271]
Step 4 of 4: branched-chain-amino-acid transaminase (EC 2.6.1.42). Genes: FEM01_00570 (A0A5R8ZG11)
  L-isoleucine + 2-oxoglutarate = (S)-3-methyl-2-oxopentanoate + L-glutamate [RHEA:24801]
  L-valine + 2-oxoglutarate = 3-methyl-2-oxobutanoate + L-glutamate [RHEA:24813]
  L-leucine + 2-oxoglutarate = 4-methyl-2-oxopentanoate + L-glutamate [RHEA:18321]
